Chromatin organisation > post-translational histone modification > histone lysine methylation > COMPASS histone trimethylation complex > component WDR5
Medicago truncatula, MapMan bin assignment (PLAZA 5.0)

Identifier: 12.3.3.1.3
Parent bin: Chromatin organisation > post-translational histone modification > histone lysine methylation > COMPASS histone trimethylation complex

Genes assigned to this bin (2):
- Medtr1g072140
- Medtr4g119620
